adenine and adenosine salvage II in Minicystis rosea
Subsystem of Minicystis-rosea (paromita98/RECONSTRUCTION-OF-GENOME-SCALE-METABOLIC-MODEL), a genome-scale metabolic model of Minicystis rosea. It holds 6 reactions and 1 gene.

1. Adenosine ribohydrolase (rxn00927_c0), EC 3.2.2.1
   H2O + Adenosine => Adenine + D-Ribose  (cytosol)

2. AMP:diphosphate phospho-D-ribosyltransferase (rxn00139_c0), EC 2.4.2.7
   Adenine + PRPP => H+ + AMP + PPi  (cytosol)
   Genes: NZ_CP016211_1_2925214_2924648

3. Adenosine ribohydrolase (rxn15162_c0), EC 3.2.2.1
   H2O + Adenosine <=> Adenine + beta-D-Ribofuranose  (cytosol)

4. GMP:diphosphate 5-phospho-alpha-D-ribosyltransferase (rxn00915_c0), EC 2.4.2.7
   PRPP + Guanine => H+ + PPi + GMP  (cytosol)
   Genes: NZ_CP016211_1_2925214_2924648

5. 1-(5'-Phosphoribosyl)-5-amino-4-imidazolecarboxamide:pyrophosphate phosphoribosyltransferase (rxn03039_c0), EC 2.4.2.7
   PRPP + 5-Amino-4-imidazolecarboxyamide => H+ + PPi + AICAR  (cytosol)
   Genes: NZ_CP016211_1_2925214_2924648

6. adenine phosphoribosyltransferase (rxn12778_c0), EC 2.4.2.7
   H+ + PPi + AICAR <=> PRPP + C04051  (cytosol)
   Genes: NZ_CP016211_1_2925214_2924648